Selective Tooth Agenesis 4
Mus musculus, Rat Genome Database disease ontology annotations

Identifier: DOID:9008653
Synonyms: Lateral Incisors, Absence of; Lateral Incisors, Pegged or Missing; STHAG4; Succedaneous Teeth, Agenesis Of; TOOTH AGENESIS, SELECTIVE, 4, WITH OR WITHOUT ECTODERMAL DYSPLASIA
Parent terms: is a tooth agenesis
Evidence codes: ISO sequence orthology

Genes annotated directly (1):
- Wnt10a (WNT family member 10A): ISO from CTD; ISO from OMIM; ISO from ClinVar PMID:19559398
